Cell wall biosynthesis in Lachnospiraceae nov ERR171274
Subsystem of AGORA2 Lachnospiraceae nov ERR171274, a genome-scale metabolic model of Lachnospiraceae nov ERR171274, version 2.01. It holds 40 reactions and 28 genes.
Reactions are grouped by the subsystem they have in other AGORA2 strains.

- N-Acetyl-beta-D-mannosaminyl-1,4-N-acetyl-D- glucosaminyldiphosphoundecaprenol + 45 CDPglycerol <-> 45 CMP + 45 H+ + Prenol-45n teichoic acid in the cytoplasm. CDP-glycerol polyglycerophosphate glycerophosphotransferase, encoded by ERR171274.contigs.RAST.CDS.2904 and unknown gene.
- 45 D-alanine + 45 ATP + Prenol-45n teichoic acid -> 45 AMP + 45 H2O + 45 Diphosphate + Prenol-45n teichoic acid-alanine substituted in the cytoplasm. D-alanine-polyphosphoribitol ligase, no gene assigned.
- Peptidoglycan polymer (n-1 subunits) + Prenol-45n teichoic acid-alanine substituted <-> glycerol teichoic acid (n=45), linked, D-ala substituted + Undecaprenyl phosphate in the cytoplasm. Teichoic acid D-alanine substituted export, encoded by ERR171274.contigs.RAST.CDS.1170 and ERR171274.contigs.RAST.CDS.1148.
- UDP-N-acetyl-alpha-D-glucosamine(2-) + Undecaprenyl phosphate -> UMP + Undecaprenyl diphospho N-acetyl-glucosamine in the cytoplasm. UDP-N-acetylglucosamine:undecaprenylphosphate N-acetylglucosamine -1-phosphate transferase (EC 2.7.8.33), no gene assigned.
- H2O + 30 UDP-N-acetyl-D-galactosamine(2-) + 30 UDPglucose <-> minor teichoic acid (acetylgalactosamine glucose phosphate, n=30) + 30 UDP + 30 UMP in the cytoplasm. Minor teichoic acid synthesis (n=30), encoded by ERR171274.contigs.RAST.CDS.518.
- UDP-N-acetylmuramoyl-L-alanyl-gamma-D-glutamyl-L-lysyl-D-alanyl-D-alanine + Undecaprenyl phosphate -> Undecaprenyl-diphospho-N-acetylmuramoyl-L-alanyl-gamma-D-glutamyl-L-lysyl-D-alanyl-D-alanine + UMP in the cytoplasm. phospho-N-acetylmuramoyl-pentapeptide-transferase (gamma-glutamate) (EC 2.7.8.13), encoded by ERR171274.contigs.RAST.CDS.1670.
- Undecaprenyl-diphospho-N-acetylmuramoyl-L-alanyl-gamma-D-glutamyl-L-lysyl-D-alanyl-D-alanine + UDP-N-acetyl-alpha-D-glucosamine(2-) -> H+ + Undecaprenyl-diphospho-N-acetylmuramoyl-(N-acetylglucosamine)-L-alanyl-gamma-D-glutamyl-L-lysyl-D-alanyl-D-alanine + UDP in the cytoplasm. UDP-N-acetylglucosamine-N-acetylmuramyl-(pentapeptide)pyrophosphoryl-undecaprenol N-acetylglucosamine transferase (EC 2.4.1.227), encoded by ERR171274.contigs.RAST.CDS.2370.
- ATP + Ammonium + Undecaprenyl-diphospho-N-acetylmuramoyl-(N-acetylglucosamine)-L-alanyl-gamma-D-glutamyl-L-lysyl-D-alanyl-D-alanine -> ADP + H+ + phosphate + Undecaprenyl-diphospho-N-acetylmuramoyl-(N-acetylglucosamine)-L-alanyl-D-isoglutaminyl-L-lysyl-D-alanyl-D-alanine in the cytoplasm. glutamine synthetase (uaaGgla) (EC 6.3.1.2), encoded by ERR171274.contigs.RAST.CDS.1441 or ERR171274.contigs.RAST.CDS.1795.
- Undecaprenyl phosphate + UDP-N-acetylmuramoyl-L-alanyl-D-glutamyl-meso-2,6-diaminopimeloyl-D-alanyl-D-alanine -> Undecaprenyl-diphospho-N-acetylmuramoyl-L-alanyl-D-glutamyl-meso-2,6-diaminopimeloyl-D-alanyl-D-alanine + UMP in the cytoplasm. phospho-N-acetylmuramoyl-pentapeptide-transferase (meso-2,6-diaminopimelate) (EC 2.7.8.13), encoded by ERR171274.contigs.RAST.CDS.1670.
- UDP-N-acetyl-alpha-D-glucosamine(2-) + Undecaprenyl-diphospho-N-acetylmuramoyl-L-alanyl-D-glutamyl-meso-2,6-diaminopimeloyl-D-alanyl-D-alanine -> H+ + Undecaprenyl-diphospho-N-acetylmuramoyl-(N-acetylglucosamine)-L-ala-D-glu-meso-2,6-diaminopimeloyl-D-ala-D-ala + UDP in the cytoplasm. UDP-N-acetylglucosamine-N-acetylmuramyl-(pentapeptide)pyrophosphoryl-undecaprenol N-acetylglucosamine transferase (EC 2.4.1.227), encoded by ERR171274.contigs.RAST.CDS.2370.
- ATP + Ammonium + Undecaprenyl-diphospho-N-acetylmuramoyl-(N-acetylglucosamine)-L-ala-D-glu-meso-2,6-diaminopimeloyl-D-ala-D-ala -> ADP + H+ + phosphate + Undecaprenyl-diphospho-N-acetylmuramoyl-(N-acetylglucosamine)-L-alanyl-D-glutaminyl-meso-2,6-diaminopimeloyl-D-alanyl-D-alanine in the cytoplasm. glutamine synthetase (uaagmda) (EC 6.3.1.2), encoded by ERR171274.contigs.RAST.CDS.1795 or ERR171274.contigs.RAST.CDS.1441.
- Peptidoglycan polymer (n-1 subunits) + H+ + Undecaprenyl-diphospho-N-acetylmuramoyl-(N-acetylglucosamine)-L-ala-D-glu-meso-2,6-diaminopimeloyl-D-ala-D-ala -> Peptidoglycan polymer (n subunits) + CO2 + Undecaprenyl diphosphate in the cytoplasm. Peptidoglycan subunit synthesis, encoded by ERR171274.contigs.RAST.CDS.1994 or ERR171274.contigs.RAST.CDS.1525 or ERR171274.contigs.RAST.CDS.2423.
- H2O + Undecaprenyl diphosphate -> H+ + phosphate + Undecaprenyl phosphate in the cytoplasm. undecaprenyl-diphosphatase (EC 3.6.1.27), encoded by ERR171274.contigs.RAST.CDS.4033 or ERR171274.contigs.RAST.CDS.2428.
- Peptidoglycan polymer (n-1 subunits) + Prenol-45n teichoic acid-glucose substituted <-> glycerol teichoic acid (n=45), linked, glucose substituted + Undecaprenyl phosphate in the cytoplasm. Teichoic acid glucose substituted export, encoded by ERR171274.contigs.RAST.CDS.1170 and ERR171274.contigs.RAST.CDS.1148.
- Peptidoglycan polymer (n-1 subunits) + Prenol-45n teichoic acid <-> glycerol teichoic acid (n=45), linked, unsubstituted + Undecaprenyl phosphate in the cytoplasm. Teichoic acid unsubstituted export, encoded by ERR171274.contigs.RAST.CDS.1170 and ERR171274.contigs.RAST.CDS.1148.
- Prenol-45n teichoic acid + 45 UDPglucose <-> 45 H+ + Prenol-45n teichoic acid-glucose substituted + 45 UDP in the cytoplasm. Polyglycerol-phosphate alpha-glucosyltransferase, no gene assigned.
- Ethanolamine -> Acetaldehyde + Ammonium in the cytoplasm. Ethanolamine ammonia-lyase (EC 4.3.1.7), encoded by ERR171274.contigs.RAST.CDS.3522 or ERR171274.contigs.RAST.CDS.3521.
- Acetyl-CoA + D-Glucosamine 1-phosphate -> N-Acetyl-D-glucosamine 1-phosphate + CoA + H+ in the cytoplasm. glucosamine-1-phosphate N-acetyltransferase (EC 2.3.1.157), encoded by ERR171274.contigs.RAST.CDS.3549 and unknown gene.
- ATP + Ammonium + Undecaprenyl-diphospho-N-acetylmuramoyl-(N-acetylglucosamine)-L-alanyl-D-glutamyl-L-lysyl-D-alanyl-D-alanine -> ADP + H+ + phosphate + Undecaprenyl-diphospho-N-acetylmuramoyl-(N-acetylglucosamine)-L-alanyl-D-glutaminyl-L-lysyl-D-alanyl-D-alanine in the cytoplasm. glutamine synthetase (uaaAgld) (EC 6.3.1.2), encoded by ERR171274.contigs.RAST.CDS.1795 or ERR171274.contigs.RAST.CDS.1441.
- Glycerol 3-phosphate + fa6coa,Iso-C16:0 CoA Isohexadecanoyl-CoA <-> 1-hexadecanoyl-sn-glycerol 3-phosphate + CoA in the cytoplasm. Hexadecanoyl(palmitoyl)-glycerol-3-phosphate O-acyltransferase, encoded by ERR171274.contigs.RAST.CDS.3381 and ERR171274.contigs.RAST.CDS.3108.
- D-Glucosamine 1-phosphate <-> D-Glucosamine 6-phosphate in the cytoplasm. phosphoglucosamine mutase (EC 5.4.2.10), encoded by ERR171274.contigs.RAST.CDS.2446 or ERR171274.contigs.RAST.CDS.2100.
- Glycerol 3-phosphate + Stearoyl-CoA (n-C18:0CoA) -> 1-octadecanoyl-sn-glycerol 3-phosphate + CoA in the cytoplasm. Stearoyl-glycerol-3-phosphate O-acyltransferase, encoded by ERR171274.contigs.RAST.CDS.3108 and ERR171274.contigs.RAST.CDS.3381.
- Glycerol 3-phosphate + Tetradecanoyl-CoA (n-C14:0CoA) <-> 1-tetradecanoyl-sn-glycerol 3-phosphate + CoA in the cytoplasm. Tetradecanoyl-CoA(myristoyl)-glycerol-3-phosphate O-acyltransferase, encoded by ERR171274.contigs.RAST.CDS.3108 and ERR171274.contigs.RAST.CDS.3381.
- dTDP-4-dehydro-6-deoxy-alpha-D-glucose(2-) -> dTDP-4-dehydro-6-deoxy-L-mannose(2-) in the cytoplasm. DTDP-4-Dehydrorhamnose 3, 5-Epimerase (EC 5.1.3.13), encoded by ERR171274.contigs.RAST.CDS.1147.
- 24 CDPglycerol + Diglucosyl-1,2 dimyristoylglycerol <-> 24 CMP + 24 H+ + Myristoyllipoteichoic acid (n=24), linked, unsubstituted in the cytoplasm. myristoyl-lipoteichoic acid synthesis (n=24), linked, unsubstituted (EC 2.7.8.12), encoded by ERR171274.contigs.RAST.CDS.2904.
- 24 CDPglycerol + Diglucosyl-1,2 dipalmitoylglycerol <-> 24 CMP + 24 H+ + Palmitoyllipoteichoic acid (n=24), linked, unsubstituted in the cytoplasm. palmitoyl-lipoteichoic acid synthesis (n=24), linked, unsubstituted (EC 2.7.8.12), encoded by ERR171274.contigs.RAST.CDS.2904.
- 24 CDPglycerol + Diglucosyl-1,2 distearoylglycerol <-> 24 CMP + 24 H+ + Stearoyllipoteichoic acid (n=24), linked, unsubstituted in the cytoplasm. stearoyl-lipoteichoic acid synthesis (n=24), linked, unsubstituted (EC 2.7.8.12), encoded by ERR171274.contigs.RAST.CDS.2904.
- 24 CDPglycerol + Diglucosyl-1,2 dianteisopentadecanoylglycerol <-> Anteisopentadecanoyllipoteichoic acid (n=24), linked, unsubstituted + 24 CMP + 24 H+ in the cytoplasm. anteisopentadecanoyl-lipoteichoic acid synthesis (n=24), linked, unsubstituted (EC 2.7.8.12), encoded by ERR171274.contigs.RAST.CDS.2904.
- 24 CDPglycerol + Diglucosyl-1,2 dianteisoheptadecanoylglycerol <-> Anteisoheptadecanoyllipoteichoic acid (n=24), linked, unsubstituted + 24 CMP + 24 H+ in the cytoplasm. anteisoheptadecanoyl-lipoteichoic acid synthesis (n=24), linked, unsubstituted (EC 2.7.8.12), encoded by ERR171274.contigs.RAST.CDS.2904.
- 24 CDPglycerol + Diglucosyl-1,2 diisotetradecanoylglycerol <-> 24 CMP + 24 H+ + Isotetradecanoyllipoteichoic acid (n=24), linked, unsubstituted in the cytoplasm. isotetradecanoyl-lipoteichoic acid synthesis (n=24), linked, unsubstituted (EC 2.7.8.12), encoded by ERR171274.contigs.RAST.CDS.2904.
- 24 CDPglycerol + Diglucosyl-1,2 diisopentadecanoylglycerol <-> 24 CMP + 24 H+ + Isopentadecanoyllipoteichoic acid (n=24), linked, unsubstituted in the cytoplasm. isopentadecanoyl-lipoteichoic acid synthesis (n=24), linked, unsubstituted (EC 2.7.8.12), encoded by ERR171274.contigs.RAST.CDS.2904.
- 24 CDPglycerol + Diglucosyl-1,2 diisohexadecanoylglycerol <-> 24 CMP + 24 H+ + Isohexadecanoyllipoteichoic acid (n=24), linked, unsubstituted in the cytoplasm. isohexadecanoyl-lipoteichoic acid synthesis (n=24), linked, unsubstituted (EC 2.7.8.12), encoded by ERR171274.contigs.RAST.CDS.2904.
- 24 CDPglycerol + Diglucosyl-1,2 diisoheptadecanoylglycerol <-> 24 CMP + 24 H+ + Isoheptadecanoyllipoteichoic acid (n=24), linked, unsubstituted in the cytoplasm. isoheptadecanoyl-lipoteichoic acid synthesis (n=24), linked, unsubstituted (EC 2.7.8.12), encoded by ERR171274.contigs.RAST.CDS.2904.
- H+ + NADPH + UDP-N-acetyl-3-O-(1-carboxyvinyl)-D-glucosamine -> NADP+ + UDP-N-acetylmuramate in the cytoplasm. UDP-N-acetylenolpyruvoylglucosamine reductase (EC 1.1.1.158), encoded by ERR171274.contigs.RAST.CDS.3836.
- L-alanine + ATP + UDP-N-acetylmuramate -> ADP + H+ + phosphate + UDP-N-acetylmuramoyl-L-alanine in the cytoplasm. UDP-N-acetylmuramoyl-L-alanine synthetase (EC 6.3.2.8), encoded by ERR171274.contigs.RAST.CDS.2303.
- ATP + D-Glutamate + UDP-N-acetylmuramoyl-L-alanine -> ADP + H+ + phosphate + UDP-N-acetylmuramoyl-L-alanyl-D-glutamate in the cytoplasm. UDP-N-acetylmuramoyl-L-alanyl-D-glutamate synthetase (EC 6.3.2.9), encoded by ERR171274.contigs.RAST.CDS.1671.
- meso-2,6-Diaminoheptanedioate + ATP + UDP-N-acetylmuramoyl-L-alanyl-D-glutamate -> ADP + H+ + phosphate + UDP-N-acetylmuramoyl-L-alanyl-D-gamma-glutamyl-meso-2,6-diaminopimelate in the cytoplasm. UDP-N-acetylmuramoyl-L-alanyl-D-glutamyl-meso-2,6-diaminopimelate synthetase (EC 6.3.2.13), encoded by ERR171274.contigs.RAST.CDS.4431.
- D-Alanyl-D-alanine + ATP + UDP-N-acetylmuramoyl-L-alanyl-D-gamma-glutamyl-meso-2,6-diaminopimelate -> ADP + H+ + phosphate + UDP-N-acetylmuramoyl-L-alanyl-D-glutamyl-meso-2,6-diaminopimeloyl-D-alanyl-D-alanine in the cytoplasm. UDP-N-acetylmuramoyl-L-alanyl-D-glutamyl-meso-2,6-diaminopimeloyl-D-alanyl-D-alanine synthetase (EC 6.3.2.15), no gene assigned.
- Farnesyl diphosphate + 8 Isopentenyl diphosphate -> 8 Diphosphate + Undecaprenyl diphosphate in the cytoplasm. Undecaprenyl diphosphate synthase (EC 2.5.1.31), encoded by ERR171274.contigs.RAST.CDS.2587 or ERR171274.contigs.RAST.CDS.2111.
- 2-Octaprenyl-6-methoxy-1,4-benzoquinone + S-Adenosyl-L-methionine -> 2-Octaprenyl-3-methyl-6-methoxy-1,4-benzoquinone + S-Adenosyl-L-homocysteine + H+ in the cytoplasm. URFGTT (EC 2.1.1.-), encoded by ERR171274.contigs.RAST.CDS.2437.